# RrC1145_p8 targets

Organism: Raphanus raphanistrum
Source: PlantRegMap
Method: promoter scan with the factor's binding motif, no further support

Genes with the motif in their promoter (259):
RrC13118_p1 RrC40043_p1 RrC10529_p1 RrC1327_p4 RrC10659_p2 RrC385_p10 RrC1751_p4 RrC30241_p1 RrC1252_p4 RrC1377_p4 RrC23867_p1 RrC10182_p2 RrC6927_p1 RrC27712_p1 RrC1260_p3 RrC5093_p1 RrC9842_p1 RrC2625_p2 RrC1205_p4 RrC2393_p1 RrC15031_p2 RrC16696_p1 RrC18806_p1 RrC3447_p1 RrC3273_p5
RrC17258_p1 RrC1910_p1 RrC7414_p3 RrC5994_p1 RrC1418_p5 RrC8286_p1 RrC3602_p1 RrC5229_p2 RrC1826_p5 RrC1417_p6 RrC2240_p3 RrC16174_p1 RrC5172_p1 RrC8512_p1 RrC2514_p2 RrC1870_p4 RrC10488_p2 RrC2368_p2 RrC72_p3 RrC13970_p1 RrC652_p3 RrC1551_p2 RrC3976_p1 RrC4573_p2 RrC6811_p2
RrC9745_p2 RrC1059_p2 RrC1571_p2 RrC14938_p1 RrC16809_p1 RrC10860_p1 RrC1002_p3 RrC2760_p1 RrC50230_p1 RrC4313_p6 RrC51_p10 RrC5797_p3 RrC524_p6 RrC31355_p1 RrC9074_p1 RrC14_p5 RrC4599_p1 RrC1569_p4 RrC6785_p1 RrC1124_p7 RrC1627_p2 RrC589_p4 RrC22725_p1 RrC2916_p2 RrC274_p6
RrC12249_p1 RrC1048_p2 RrC3750_p4 RrC12028_p2 RrC10473_p2 RrC2607_p2 RrC994_p3 RrC964_p2 RrC1554_p6 RrC13169_p2 RrC189_p3 RrC237_p11 RrC229_p9 RrC12687_p1 RrC4035_p2 RrC6463_p5 RrC13218_p1 RrC19329_p1 RrC19216_p1 RrC24557_p1 RrC28070_p1 RrC13651_p1 RrC20726_p1 RrC4923_p2 RrC2959_p4
RrC4636_p2 RrC4492_p3 RrC1524_p2 RrC19191_p1 RrC4207_p1 RrC6853_p1 RrC934_p2 RrC5787_p2 RrC8960_p1 RrC420_p6 RrC11672_p2 RrC906_p8 RrC227_p3 RrC28399_p1 RrC4088_p2 RrC11160_p1 RrC532_p2 RrC324_p6 RrC6809_p3 RrC11708_p2 RrC1680_p1 RrC25001_p1 RrC12978_p1 RrC7630_p1 RrC3378_p5
RrC14647_p1 RrC21261_p1 RrC1038_p1 RrC5545_p1 RrC1001_p2 RrC5711_p1 RrC3074_p2 RrC1038_p7 RrC8232_p3 RrC1826_p4 RrC14566_p1 RrC12134_p1 RrC5561_p2 RrC812_p4 RrC8434_p3 RrC700_p5 RrC2388_p6 RrC3250_p2 RrC541_p2 RrC11118_p2 RrC26189_p1 RrC4937_p2 RrC2413_p1 RrC1037_p2 RrC1432_p3
RrC14980_p1 RrC6652_p1 RrC582_p6 RrC3297_p1 RrC19285_p1 RrC5840_p1 RrC21024_p1 RrC612_p3 RrC240_p6 RrC6729_p2 RrC17565_p1 RrC4924_p1 RrC18_p12 RrC10511_p1 RrC24827_p1 RrC3651_p2 RrC710_p3 RrC112_p7 RrC5365_p1 RrC3088_p1 RrC14027_p1 RrC3386_p2 RrC23243_p1 RrC4658_p2 RrC1243_p2
RrC1318_p5 RrC3096_p1 RrC15179_p1 RrC3802_p1 RrC6007_p2 RrC14_p6 RrC14967_p1 RrC3010_p3 RrC7066_p1 RrC3302_p6 RrC2851_p2 RrC1599_p4 RrC205_p11 RrC1503_p1 RrC20_p9 RrC598_p7 RrC12070_p1 RrC87_p1 RrC3393_p4 RrC12588_p1 RrC7229_p2 RrC41_p13 RrC10210_p2 RrC180_p4 RrC380_p8
RrC1213_p4 RrC4997_p1 RrC7894_p1 RrC61_p1 RrC603_p2 RrC1032_p1 RrC900_p6 RrC80_p9 RrC7413_p2 RrC563_p6 RrC12365_p2 RrC1029_p1 RrC25619_p1 RrC37811_p1 RrC33172_p1 RrC1448_p2 RrC3515_p3 RrC5133_p4 RrC1743_p5 RrC23598_p1 RrC29521_p1 RrC8153_p1 RrC18355_p2 RrC13014_p1 RrC23243_p2
RrC50_p6 RrC20558_p1 RrC14387_p1 RrC33807_p1 RrC23201_p2 RrC1124_p4 RrC3806_p2 RrC17_p1 RrC1221_p1 RrC1970_p4 RrC4503_p3 RrC812_p5 RrC559_p9 RrC32726_p1 RrC3173_p4 RrC2819_p1 RrC5611_p2 RrC1521_p3 RrC25279_p1 RrC389_p3 RrC452_p8 RrC124_p1 RrC2486_p1 RrC12641_p1 RrC17964_p1
RrC22629_p1 RrC160_p7 RrC23610_p1 RrC13997_p1 RrC1017_p1 RrC292_p4 RrC2644_p1 RrC8987_p2 RrC7047_p1
